UMP biosynthesis via salvage pathway in Thermomonospora echinospora

Class: Pyrimidine metabolism. Proteins placed by automatic annotation (unreviewed entries).

Sub-pathway: UMP from uracil
Step 1 of 1: uracil phosphoribosyltransferase (EC 2.4.2.9). Genes: upp (SAMN04489712_11592, A0A1H6DCC0)
  UMP + diphosphate = 5-phospho-alpha-D-ribose 1-diphosphate + uracil [RHEA:13017]
